Organism: Amycolatopsis camponoti. Proteins placed by automatic annotation (unreviewed entries).

Member: phosphoenolpyruvate carboxykinase (GTP) (EC 4.1.1.32). Genes: pckG (AA23TX_08275, A0A6I8LYW5)
  oxaloacetate + GTP = phosphoenolpyruvate + GDP + CO2 [RHEA:10388]
Member: fructose-bisphosphatase (EC 3.1.3.11). Genes: AA23TX_00603 (A0A6I8LFD7)
  beta-D-fructose 1,6-bisphosphate + H2O = beta-D-fructose 6-phosphate + phosphate [RHEA:11064]
Member: triose-phosphate isomerase (EC 5.3.1.1). Genes: tpiA (AA23TX_02313, A0A6I8LK46)
  D-glyceraldehyde 3-phosphate = dihydroxyacetone phosphate [RHEA:18585]

Pathway: gluconeogenesis (carbohydrate biosynthesis) in Amycolatopsis camponoti.
